Coenzyme A biosynthesis in Candidatus Aramenus sulfurataquae

Class: Cofactor biosynthesis. Proteins placed by automatic annotation (unreviewed entries).

Member: 3-methyl-2-oxobutanoate hydroxymethyltransferase (EC 2.1.2.11). Genes: panB (ASUL_07079, W7KWB8)
  (6R)-5,10-methylene-5,6,7,8-tetrahydrofolate + 3-methyl-2-oxobutanoate + H2O = 2-dehydropantoate + (6S)-5,6,7,8-tetrahydrofolate [RHEA:11824]
Member: 4-phosphopantoate--beta-alanine ligase (EC 6.3.2.36). Genes: ASUL_07084 (W7KL55)
  (R)-4-phosphopantoate + beta-alanine + ATP = (R)-4'-phosphopantothenate + AMP + diphosphate + H(+) [RHEA:27930]
Member: pantoate kinase (EC 2.7.1.169). Genes: ASUL_07089 (W7L5M5)
  (R)-pantoate + ATP = (R)-4-phosphopantoate + ADP + H(+) [RHEA:28246]
Member: GTP-dependent dephospho-CoA kinase (EC 2.7.1.237). Genes: ASUL_01570 (W7KY84)
  3'-dephospho-CoA + GTP = GDP + CoA + H(+) [RHEA:61156]
